One subsystem of EMBL GEMs Patulibacter minatonensis DSM 18081, a genome-scale metabolic model of Patulibacter minatonensis DSM 18081: 14 reactions and 18 genes.
The model file names no subsystems; reactions are grouped by the subsystem or pathway that their identifiers have in BiGG, VMH, KEGG or MetaCyc, so a group may be only a fragment of its pathway.

- L-Aspartate + ATP <=> 4-Phospho-L-aspartate + ADP in the cytosol. Aspartate kinase (EC 2.7.2.4), encoded by WP_051471596.1.
- L-Aspartate 4-semialdehyde + NADP+ + Phosphate <=> 4-Phospho-L-aspartate + H+ + NADPH in the cytosol. Aspartate-semialdehyde dehydrogenase (EC 1.2.1.11), encoded by WP_026911260.1.
- L-Allo-threonine + NADP+ <=> L-2-Amino-3-oxobutanoate + H+ + NADPH in the cytosol. L-allo-threonine dehydrogenase (EC 1.1.1.381), encoded by WP_026911725.1.
- L-Homoserine + NADP+ <=> L-Aspartate 4-semialdehyde + H+ + NADPH in the cytosol. Homoserine dehydrogenase (NADPH) (EC 1.1.1.3), encoded by WP_026912831.1.
- L-Aspartate 4-semialdehyde + Pyruvate => 2,3-Dihydrodipicolinate + H+ + 2 H2O in the cytosol. Dihydrodipicolinate synthase, encoded by WP_026911958.1.
- 2,3-Dihydrodipicolinate + H+ + NADPH => NADP+ + 2,3,4,5-Tetrahydrodipicolinate in the cytosol. Dihydrodipicolinate reductase (NADPH) (EC 1.3.1.26), encoded by WP_026911956.1.
- H2O + Succinyl-CoA + 2,3,4,5-Tetrahydrodipicolinate => CoA + N-Succinyl-2-L-amino-6-oxoheptanedioate in the cytosol. Tetrahydrodipicolinate succinylase (EC 2.3.1.117), encoded by WP_026911978.1 or WP_036725796.1.
- 2-Oxoglutarate + N-Succinyl-LL-2,6-diaminoheptanedioate <=> L-Glutamate + N-Succinyl-2-L-amino-6-oxoheptanedioate in the cytosol. Succinyldiaminopimelate transaminase (EC 2.6.1.17), encoded by WP_026912540.1 or WP_051472020.1.
- ATP + L-Homoserine => ADP + H+ + O-Phospho-L-homoserine in the cytosol. Homoserine kinase (EC 2.7.1.39), encoded by WP_026912829.1.
- H2O + O-Phospho-L-homoserine => Phosphate + L-Threonine in the cytosol. Threonine synthase (EC 4.2.3.1), encoded by WP_026912830.1 or WP_036726087.1.
- H2O + N-Succinyl-LL-2,6-diaminoheptanedioate => LL-2,6-Diaminoheptanedioate + Succinate in the cytosol. Succinyl-diaminopimelate desuccinylase (EC 3.5.1.18), encoded by WP_084270387.1.
- LL-2,6-Diaminoheptanedioate <=> Meso-2,6-Diaminoheptanedioate in the cytosol. Diaminopimelate epimerase (EC 5.1.1.7), encoded by WP_026911977.1.
- Meso-2,6-Diaminoheptanedioate + H+ => CO2 + L-Lysine in the cytosol. Diaminopimelate decarboxylase (EC 4.1.1.20), encoded by WP_026912832.1 or WP_051472328.1.
- H+ + L-Lysine => 1,5-Diaminopentane + CO2 in the cytosol. Lysine decarboxylase (EC 4.1.1.18), encoded by WP_084269817.1.

Subsystem: Threonine and Lysine Metabolism